One subsystem of AGORA2 Mycobacterium avium 104, a genome-scale metabolic model of Mycobacterium avium 104, version 2.01: 3 reactions and 4 genes.
Reactions are grouped by the subsystem they have in other AGORA2 strains.

1. 2-Isopentenyl-diphosphate:ATP delta2-isopentenyltransferase
   ATP + Dimethylallyl diphosphate + proton <-> Isopentenyladenosine-5-triphosphate + Diphosphate  (cytoplasm)
   Genes: WP_033713005.1 or MAV_RS02615 or WP_003875509.1

2. O-Acetyl-L-serine acetate-lyase (adding N6-substituted adenine)
   O-Acetyl-L-serine + trans-Zeatin <-> Acetate + proton + Lupinate  (cytoplasm)
   Genes: WP_003872245.1

3. 2-Isopentenyl-diphosphate:ADP delta2-isopentenyltransferase
   ADP + Dimethylallyl diphosphate + proton <-> Isopnetenyladenosine-5-diphosphate + Diphosphate  (cytoplasm)
   Genes: WP_033713005.1 or MAV_RS02615 or WP_003875509.1

Subsystem: Zeatin biosynthesis